# Histidine metabolism - Staphylococcus pasteuri
KEGG pathway spas00340
Organism: Staphylococcus pasteuri (Prokaryotes > Bacteria > Bacilli > Staphylococcus)
Genes are placed on KEGG's reference pathway by orthology. The organism may not use every step.
Class: Metabolism > Amino acid metabolism

Histidine degradation, histidine => N-formiminoglutamate => glutamate (module M00045, complete in this genome)
(1) L-Histidine => Urocanate. L-Histidine <=> Urocanate + Ammonia (R01168, EC 4.3.1.3). Catalysed by histidine ammonia-lyase: STP1_1390.
(2) Urocanate => 4-Imidazolone-5-propanoate. 4-Imidazolone-5-propanoate <=> Urocanate + H2O (R02914, EC 4.2.1.49). Catalysed by urocanate hydratase: STP1_0816.
(3) 4-Imidazolone-5-propanoate => N-Formimino-L-glutamate. 4-Imidazolone-5-propanoate + H2O <=> N-Formimino-L-glutamate (R02288, EC 3.5.2.7). Catalysed by imidazolonepropionase: STP1_0815.
(4) N-Formimino-L-glutamate => N-Formyl-L-glutamate. Reaction R02286. No gene is listed for this step.
(5) N-Formyl-L-glutamate => L-Glutamate. Reaction R00525. No gene is listed for this step.
- Alternative to steps 4-5: N-Formimino-L-glutamate => L-Glutamate. N-Formimino-L-glutamate + H2O <=> L-Glutamate + Formamide (R02285, EC 3.5.3.8). Catalysed by formiminoglutamase: STP1_0818.

Further reactions
- 3-(Imidazol-4-yl)-2-oxopropyl phosphate <=> L-Histidinol phosphate. L-Histidinol phosphate + 2-Oxoglutarate <=> 3-(Imidazol-4-yl)-2-oxopropyl phosphate + L-Glutamate (R03243, EC 2.6.1.9). Catalysed by histidinol-phosphate aminotransferase: STP1_1810.
- Imidazole-4-acetaldehyde => Imidazole-4-acetate. Imidazole-4-acetaldehyde + NAD+ + H2O <=> Imidazole-4-acetate + NADH + H+ (R04065, EC 1.2.1.3). Catalysed by aldehyde dehydrogenase (NAD+): STP1_0556, STP1_1015.

Modules complete in this genome
- Histidine degradation, histidine => N-formiminoglutamate => glutamate (M00045)
